Xylene degradation - Paraburkholderia atlantica CCGE1002
KEGG pathway bge00622
Organism: Paraburkholderia atlantica CCGE1002 (Prokaryotes > Bacteria > Betaproteobacteria > Paraburkholderia)
Derived from the reference map by orthology, which does not show that the pathway is active here.
Class: Metabolism > Xenobiotics biodegradation and metabolism

## Benzoate degradation, benzoate => catechol / methylbenzoate => methylcatechol (module M00551, complete in this genome)
1. Benzoate => (1R,6S)-1,6-Dihydroxycyclohexa-2,4-diene-1-carboxylate. Benzoate + NADH + H+ + Oxygen <=> (1R,6S)-1,6-Dihydroxycyclohexa-2,4-diene-1-carboxylate + NAD+ (R05621, EC 1.14.12.10). Catalysed by benzoate/toluate 1,2-dioxygenase subunit alpha: BC1002_6180; benzoate/toluate 1,2-dioxygenase subunit beta: BC1002_6179; benzoate/toluate 1,2-dioxygenase reductase component: BC1002_6178, BC1002_4123.
2. (1R,6S)-1,6-Dihydroxycyclohexa-2,4-diene-1-carboxylate => Catechol. (1R,6S)-1,6-Dihydroxycyclohexa-2,4-diene-1-carboxylate + NAD+ <=> Catechol + NADH + CO2 + H+ (R00813, EC 1.3.1.25). Catalysed by dihydroxycyclohexadiene carboxylate dehydrogenase: BC1002_6177.
3. New starting compound: Toluate => cis-1,2-Dihydroxy-4-methylcyclohexa-3,5-diene-1-carboxylate. Toluate + Oxygen + NADH + H+ <=> cis-1,2-Dihydroxy-4-methylcyclohexa-3,5-diene-1-carboxylate + NAD+ (R05290, EC 1.14.12.-). Catalysed by benzoate/toluate 1,2-dioxygenase subunit alpha: BC1002_6180; benzoate/toluate 1,2-dioxygenase subunit beta: BC1002_6179; benzoate/toluate 1,2-dioxygenase reductase component: BC1002_6178, BC1002_4123.
4. cis-1,2-Dihydroxy-4-methylcyclohexa-3,5-diene-1-carboxylate => 4-Methylcatechol. cis-1,2-Dihydroxy-4-methylcyclohexa-3,5-diene-1-carboxylate + NAD+ <=> 4-Methylcatechol + CO2 + NADH + H+ (R05292, EC 1.3.1.67). Catalysed by dihydroxycyclohexadiene carboxylate dehydrogenase: BC1002_6177.
5. New starting compound: o-Toluate => 1,2-Dihydroxy-6-methylcyclohexa-3,5-dienecarboxylate. o-Toluate + Oxygen + NADH + H+ <=> 1,2-Dihydroxy-6-methylcyclohexa-3,5-dienecarboxylate + NAD+ (R05428, EC 1.14.12.-). Catalysed by benzoate/toluate 1,2-dioxygenase subunit alpha: BC1002_6180; benzoate/toluate 1,2-dioxygenase subunit beta: BC1002_6179; benzoate/toluate 1,2-dioxygenase reductase component: BC1002_6178, BC1002_4123.
6. 1,2-Dihydroxy-6-methylcyclohexa-3,5-dienecarboxylate => 2,3-Dihydroxytoluene. 1,2-Dihydroxy-6-methylcyclohexa-3,5-dienecarboxylate + NAD+ <=> 2,3-Dihydroxytoluene + NADH + CO2 + H+ (R05314, EC 1.3.1.68). Catalysed by dihydroxycyclohexadiene carboxylate dehydrogenase: BC1002_6177.
7. New starting compound: m-Methylbenzoate => 1,6-Dihydroxy-5-methylcyclohexa-2,4-dienecarboxylate. m-Methylbenzoate + NADH + Oxygen + H+ <=> 1,6-Dihydroxy-5-methylcyclohexa-2,4-dienecarboxylate + NAD+ (R05665, EC 1.14.12.-). Catalysed by benzoate/toluate 1,2-dioxygenase subunit alpha: BC1002_6180; benzoate/toluate 1,2-dioxygenase subunit beta: BC1002_6179; benzoate/toluate 1,2-dioxygenase reductase component: BC1002_6178, BC1002_4123.
8. 1,6-Dihydroxy-5-methylcyclohexa-2,4-dienecarboxylate => 2,3-Dihydroxytoluene. 1,6-Dihydroxy-5-methylcyclohexa-2,4-dienecarboxylate + NAD+ <=> 2,3-Dihydroxytoluene + CO2 + NADH + H+ (R05309, EC 1.3.1.-). Catalysed by dihydroxycyclohexadiene carboxylate dehydrogenase: BC1002_6177.

## Further reactions
* 2-Hydroxy-2,4-pentadienoate => 4-Hydroxy-2-oxopentanoate. 2-Hydroxy-2,4-pentadienoate + H2O <=> 4-Hydroxy-2-oxopentanoate (R02601, EC 4.2.1.80). Catalysed by 2-keto-4-pentenoate hydratase: BC1002_4722, BC1002_4115, BC1002_5145, BC1002_5801, BC1002_1673.
* 4-Hydroxy-2-oxopentanoate => Pyruvate + Acetaldehyde. Acetaldehyde + Pyruvate <=> 4-Hydroxy-2-oxopentanoate (R00750, EC 4.1.3.39). Catalysed by 4-hydroxy 2-oxovalerate aldolase: BC1002_4113, BC1002_4720.
* Acetaldehyde <=> Acetyl-CoA. Acetaldehyde + CoA + NAD+ <=> Acetyl-CoA + NADH + H+ (R00228, EC 1.2.1.10). Catalysed by acetaldehyde dehydrogenase: BC1002_4114, BC1002_4721.
* 2-Hydroxy-5-methyl-cis,cis-muconate <=> 2-Oxo-5-methyl-cis-muconate (R05389, EC 5.3.2.6). Catalysed by 4-oxalocrotonate tautomerase: BC1002_3699, BC1002_5122.
* 2-Hydroxy-5-methyl-cis,cis-muconic semialdehyde => 2-Hydroxy-cis-hex-2,4-dienoate. 2-Hydroxy-5-methyl-cis,cis-muconic semialdehyde + H2O <=> Formate + 2-Hydroxy-cis-hex-2,4-dienoate (R05865, EC 3.7.1.9). Catalysed by 2-hydroxymuconate-semialdehyde hydrolase: BC1002_4118.
* Toluate => cis-1,2-Dihydroxy-4-methylcyclohexa-3,5-diene-1-carboxylate. Toluate + Oxygen + NADPH + H+ <=> cis-1,2-Dihydroxy-4-methylcyclohexa-3,5-diene-1-carboxylate + NADP+ (R05291, EC 1.14.12.-). Catalysed by benzoate/toluate 1,2-dioxygenase subunit alpha: BC1002_6180; benzoate/toluate 1,2-dioxygenase subunit beta: BC1002_6179; benzoate/toluate 1,2-dioxygenase reductase component: BC1002_6178, BC1002_4123.
* cis-1,2-Dihydroxy-4-methylcyclohexa-3,5-diene-1-carboxylate => 4-Methylcatechol. cis-1,2-Dihydroxy-4-methylcyclohexa-3,5-diene-1-carboxylate + NADP+ <=> 4-Methylcatechol + CO2 + NADPH + H+ (R05293, EC 1.3.1.67). Catalysed by dihydroxycyclohexadiene carboxylate dehydrogenase: BC1002_6177.

## Modules complete in this genome
* Benzoate degradation, benzoate => catechol / methylbenzoate => methylcatechol (M00551)
